Leukotriene receptors

Organism: Caenorhabditis elegans
Source: Reactome R-CEL-391906

Inferred computationally, by protein orthology, from the curated human pathway; names of forms and residue numbers follow that pathway's proteins.

Parent pathway: Eicosanoid ligand-binding receptors

References, PMID: 12615958

Steps (the source gives no order; links and order are inferred where one step's product is used by another):

Step 1. CYSLTR1 binds CYSLTR1 antagonists
Homologues of CYSLTR1 [plasma membrane] + CYSLTR1 antagonists [extracellular region] -> CYSLTR1:CYSLTR1 antagonists [plasma membrane]
Where:
  Homologues of CYSLTR1 = any of npr-21(1-337), CYSLTR1 (AH9.4), npr-27(1-337), CYSLTR1 (ZC266.1), npr-14(1-337)
  CYSLTR1 antagonists = any of montelukast, zafirlukast, pranlukast, pobilukast, iralukast, verlukast, sulukast, triple modulator 10, MK-571, SR2640, BAYu9773
  montelukast = montelukast [Guide to Pharmacology:3340]
  zafirlukast = zafirlukast [Guide to Pharmacology:3322]
  pranlukast = pranlukast [Guide to Pharmacology:3634]
  pobilukast = pobilukast [Guide to Pharmacology:3334]
  iralukast = iralukast [Guide to Pharmacology:5861]
  verlukast = verlukast [Guide to Pharmacology:6193]
  sulukast = sulukast [Guide to Pharmacology:3327]
  triple modulator 10 = triple modulator 10 [Guide to Pharmacology:10002]
  MK-571 = MK-571 [Guide to Pharmacology:10346]
  SR2640 = SR2640 [Guide to Pharmacology:3329]
  BAYu9773 = BAYu9773 [Guide to Pharmacology:3381]
  CYSLTR1:CYSLTR1 antagonists = complex of Homologues of CYSLTR1, CYSLTR1 antagonists
References, PMID: 2543269, 31767622, 9504401
Leads to: step 2

Step 2. CYSLTR1 binds LTC4,LTD4,LTE4
Homologues of CYSLTR1 [plasma membrane] + LTC4,LTD4,LTE4 [extracellular region] -> CYSLTR1:LTC4,LTD4,LTE4 [plasma membrane]
Inhibited by: CYSLTR1:CYSLTR1 antagonists [plasma membrane]
Where:
  LTC4,LTD4,LTE4 = any of LTC4, LTD4, LTE4
  LTC4 = leukotriene C4(2-)
  LTD4 = leukotriene D4(1-)
  LTE4 = leukotriene E4(1-)
  CYSLTR1:LTC4,LTD4,LTE4 = complex of Homologues of CYSLTR1, LTC4,LTD4,LTE4
References, PMID: 10391245, 10462554

Step 3. CYSLT2 binds LTC4,LTD4,LTE4
LTC4,LTD4,LTE4 [extracellular region] + Homologues of CYSLTR2 [plasma membrane] -> CYSLTR2:LTC4,LTD4,LTE4 [plasma membrane]
Where:
  Homologues of CYSLTR2 = any of npr-21(1-346), CYSLTR2 (AH9.4), npr-27(1-346), CYSLTR2 (ZC266.1), npr-14(1-346)
  CYSLTR2:LTC4,LTD4,LTE4 = complex of LTC4,LTD4,LTE4, Homologues of CYSLTR2
References, PMID: 10851239, 10462554

Step 4. UDP/CysLT receptor can bind cysteinyl leukotrienes
gnrr-4 [plasma membrane] + LTC4,LTD4,LTE4 [extracellular region] -> GPR17:Cysteinyl leukotrienes [plasma membrane]
Where:
  GPR17:Cysteinyl leukotrienes = complex of gnrr-4, LTC4,LTD4,LTE4
References, PMID: 16990797

Step 5. BLT receptors can bind LTB4
LTB4R,LTB4R2 [plasma membrane] + LTB4 [extracellular region] -> LTB4R,LTB4R2:LTB [plasma membrane]
Where:
  LTB4R,LTB4R2 = any of Homologues of LTB4R, Homologues of LTB4R2
  Homologues of LTB4R = any of npr-21(1-352), LTB4R (AH9.4), npr-27(1-352), LTB4R (ZC266.1), npr-14(1-352)
  Homologues of LTB4R2 = any of npr-21(1-358), LTB4R2 (AH9.4), npr-27(1-358), LTB4R2 (ZC266.1), npr-14(1-358)
  LTB4 = leukotriene B4(1-)
  LTB4R,LTB4R2:LTB = complex of LTB4R,LTB4R2, LTB4
References, PMID: 10934230, 2548477, 9177352

Genes (6): AH9.4, ZC266.1, gnrr-4, npr-14, npr-21, npr-27